Translation factors in Nostoc PCC 7120 FACHB-418

Genome GCF_000009705.1 (Cyanobacteriota); 12 of 21 orthologous groups present.

- SUI1, Translation initiation factor 1 (eIF-1/SUI1) (COG0023): PCC7120DELTA_RS20690 (WP_010997936.1, 115 aa)
- TufA, Translation elongation factor EF-Tu, a GTPase (COG0050): PCC7120DELTA_RS23365 (WP_010998475.1, 409 aa)
- Pth, Peptidyl-tRNA hydrolase (COG0193; EC 3.1.1.29): PCC7120DELTA_RS06080 (WP_044520743.1, 213 aa)
  an N-acyl-L-alpha-aminoacyl-tRNA + H2O = an N-acyl-L-amino acid + a tRNA + H(+)
- PrfA, Protein chain release factor RF1 (COG0216): PCC7120DELTA_RS22650 (WP_010998324.1, 366 aa)
- Efp, Translation elongation factor P (EF-P)/translation initiation factor 5A (eIF-5A) (COG0231): PCC7120DELTA_RS26865 (WP_010999184.1, 185 aa)
- Tsf, Translation elongation factor EF-Ts (COG0264): PCC7120DELTA_RS25555 (WP_010998921.1, 313 aa)
- InfC, Translation initiation factor IF-3 (COG0290): PCC7120DELTA_RS13675 (WP_084789094.1, 163 aa)
- FusA, Translation elongation factor EF-G, a GTPase (COG0480): PCC7120DELTA_RS23370 (WP_010998476.1, 692 aa), PCC7120DELTA_RS23590 (WP_010998520.1, 694 aa)
- InfB, Translation initiation factor IF-2, a GTPase (COG0532): PCC7120DELTA_RS20870 (WP_010997973.1, 1039 aa)
- PrfB, Protein chain release factor PrfB (COG1186): PCC7120DELTA_RS03330 (WP_096637227.1, 373 aa), PCC7120DELTA_RS25105 (WP_010998827.1, 137 aa)
- eRF1, Peptide chain release factor 1 (eRF1) (COG1503): PCC7120DELTA_RS18725 (WP_010997548.1, 391 aa)
- PrfC, Peptide chain release factor RF-3 (COG4108): PCC7120DELTA_RS23570 (WP_010998516.1, 540 aa)
Not found in this genome: InfA (COG0361), SUI2 (COG1093), GCD2 (COG1184), GCD7 (COG1601), TIF6 (COG1976), EFB1 (COG2092), SelB (COG3276), TEF1 (COG5256), GCD11 (COG5257)
